A KEGG organism pathway
Organism: Mycobacterium seoulense (Prokaryotes > Bacteria > Actinomycetota > Mycobacterium)
Derived from the reference map by orthology, which does not show that the pathway is active here.

## Reaction sequence 1
1) 5-Phospho-alpha-D-ribose 1-diphosphate + L-Glutamine => 5-Phosphoribosylamine. 5-Phosphoribosylamine + Diphosphate + L-Glutamate <=> L-Glutamine + 5-Phospho-alpha-D-ribose 1-diphosphate + H2O (R01072, EC 2.4.2.14). Catalysed by amidophosphoribosyltransferase: purF (MSEO_32940).
2) 5-Phosphoribosylamine => 5'-Phosphoribosylglycinamide. ATP + 5-Phosphoribosylamine + Glycine <=> ADP + Orthophosphate + 5'-Phosphoribosylglycinamide (R04144, EC 6.3.4.13). Catalysed by phosphoribosylamine---glycine ligase: purD (MSEO_33350).
3) 5'-Phosphoribosylglycinamide => 5'-Phosphoribosyl-N-formylglycinamide. 10-Formyltetrahydrofolate + 5'-Phosphoribosylglycinamide <=> Tetrahydrofolate + 5'-Phosphoribosyl-N-formylglycinamide (R04325, EC 2.1.2.2). Catalysed by phosphoribosylglycinamide formyltransferase 1: purN (MSEO_28800). Alternatively: Formate + ATP + 5'-Phosphoribosylglycinamide <=> ADP + Orthophosphate + 5'-Phosphoribosyl-N-formylglycinamide (R06974, EC 6.3.1.21). Catalysed by phosphoribosylglycinamide formyltransferase 2: purT (MSEO_45100).
4) 5'-Phosphoribosyl-N-formylglycinamide => 2-(Formamido)-N1-(5'-phosphoribosyl)acetamidine. ATP + 5'-Phosphoribosyl-N-formylglycinamide + L-Glutamine + H2O <=> ADP + Orthophosphate + 2-(Formamido)-N1-(5'-phosphoribosyl)acetamidine + L-Glutamate (R04463, EC 6.3.5.3). Catalysed by phosphoribosylformylglycinamidine synthase subunit PurS: purS (MSEO_33180); phosphoribosylformylglycinamidine synthase subunit PurQ / glutaminase: purQ (MSEO_33170); phosphoribosylformylglycinamidine synthase subunit PurL: purL (MSEO_32980).
5) 2-(Formamido)-N1-(5'-phosphoribosyl)acetamidine => Aminoimidazole ribotide. ATP + 2-(Formamido)-N1-(5'-phosphoribosyl)acetamidine <=> ADP + Orthophosphate + Aminoimidazole ribotide (R04208, EC 6.3.3.1). Catalysed by phosphoribosylformylglycinamidine cyclo-ligase: purM (MSEO_32930).
6) Aminoimidazole ribotide => 5-Carboxyamino-1-(5-phospho-D-ribosyl)imidazole. ATP + Aminoimidazole ribotide + HCO3- <=> ADP + Orthophosphate + 5-Carboxyamino-1-(5-phospho-D-ribosyl)imidazole (R07404, EC 6.3.4.18). Catalysed by 5-(carboxyamino)imidazole ribonucleotide synthase: purK (MSEO_50940).
7) 5-Carboxyamino-1-(5-phospho-D-ribosyl)imidazole <=> 1-(5-Phospho-D-ribosyl)-5-amino-4-imidazolecarboxylate (R07405, EC 5.4.99.18). Catalysed by 5-(carboxyamino)imidazole ribonucleotide mutase: purE (MSEO_50950).
8) 1-(5-Phospho-D-ribosyl)-5-amino-4-imidazolecarboxylate <=> 1-(5'-Phosphoribosyl)-5-amino-4-(N-succinocarboxamide)-imidazole. ATP + 1-(5-Phospho-D-ribosyl)-5-amino-4-imidazolecarboxylate + L-Aspartate <=> ADP + Orthophosphate + 1-(5'-Phosphoribosyl)-5-amino-4-(N-succinocarboxamide)-imidazole (R04591, EC 6.3.2.6). Catalysed by phosphoribosylaminoimidazole-succinocarboxamide synthase: purC (MSEO_33260).
9) 1-(5'-Phosphoribosyl)-5-amino-4-(N-succinocarboxamide)-imidazole <=> 1-(5'-Phosphoribosyl)-5-amino-4-imidazolecarboxamide. 1-(5'-Phosphoribosyl)-5-amino-4-(N-succinocarboxamide)-imidazole <=> Fumarate + 1-(5'-Phosphoribosyl)-5-amino-4-imidazolecarboxamide (R04559, EC 4.3.2.2). Catalysed by adenylosuccinate lyase: purB (MSEO_33300).
10) 1-(5'-Phosphoribosyl)-5-amino-4-imidazolecarboxamide => 1-(5'-Phosphoribosyl)-5-formamido-4-imidazolecarboxamide. 10-Formyltetrahydrofolate + 1-(5'-Phosphoribosyl)-5-amino-4-imidazolecarboxamide <=> Tetrahydrofolate + 1-(5'-Phosphoribosyl)-5-formamido-4-imidazolecarboxamide (R04560, EC 2.1.2.3). Catalysed by phosphoribosylaminoimidazolecarboxamide formyltransferase / IMP cyclohydrolase: purH (MSEO_28790).
11) 1-(5'-Phosphoribosyl)-5-formamido-4-imidazolecarboxamide <=> IMP. IMP + H2O <=> 1-(5'-Phosphoribosyl)-5-formamido-4-imidazolecarboxamide (R01127, EC 3.5.4.10). Catalysed by phosphoribosylaminoimidazolecarboxamide formyltransferase / IMP cyclohydrolase: purH.

## Reaction sequence 2
1) IMP => Xanthosine 5'-phosphate. IMP + NAD+ + H2O <=> Xanthosine 5'-phosphate + NADH + H+ (R01130, EC 1.1.1.205). Catalysed by IMP dehydrogenase: guaB (MSEO_49670), guaB3 (MSEO_49680).
2) Xanthosine 5'-phosphate => GMP. ATP + Xanthosine 5'-phosphate + Ammonia <=> AMP + Diphosphate + GMP (R01230, EC 6.3.5.2). Catalysed by GMP synthase (glutamine-hydrolysing): guaA (MSEO_49810). Alternatively: ATP + Xanthosine 5'-phosphate + L-Glutamine + H2O <=> AMP + Diphosphate + GMP + L-Glutamate (R01231, EC 6.3.5.2). Catalysed by GMP synthase (glutamine-hydrolysing): guaA.
3) GMP <=> GDP. ATP + GMP <=> ADP + GDP (R00332, EC 2.7.4.8). Catalysed by guanylate kinase: gmk (MSEO_08490).
4) GDP <=> GTP. ATP + GDP <=> ADP + GTP (R00330, EC 2.7.4.6). Catalysed by nucleoside-diphosphate kinase: ndkA (MSEO_22600).

## Reaction sequence 3
1) IMP => N6-(1,2-Dicarboxyethyl)-AMP. GTP + IMP + L-Aspartate <=> GDP + Orthophosphate + N6-(1,2-Dicarboxyethyl)-AMP (R01135, EC 6.3.4.4). Catalysed by adenylosuccinate synthase: purA (MSEO_45080).
2) N6-(1,2-Dicarboxyethyl)-AMP => AMP. N6-(1,2-Dicarboxyethyl)-AMP <=> Fumarate + AMP (R01083, EC 4.3.2.2). Catalysed by adenylosuccinate lyase: purB.
3) AMP <=> ADP. ATP + AMP <=> 2 ADP (R00127, EC 2.7.4.3). Catalysed by adenylate kinase: adk (MSEO_48850).
4) ADP <=> ATP. ATP + NDP <=> ADP + Nucleoside triphosphate (R00331, EC 2.7.4.6). Catalysed by nucleoside-diphosphate kinase: ndkA.

## Reaction sequence 4
1) ADP => dADP. dADP + Thioredoxin disulfide + H2O <=> Thioredoxin + ADP (R02017, EC 1.17.4.1). Catalysed by ribonucleoside-diphosphate reductase alpha chain: nrdE (MSEO_03110); ribonucleoside-diphosphate reductase beta chain: nrdF2 (MSEO_03180), MSEO_43270.
2) dADP <=> dATP. ATP + dADP <=> ADP + dATP (R01137, EC 2.7.4.6). Catalysed by nucleoside-diphosphate kinase: ndkA.
3) New starting compound: GDP => dGDP. dGDP + Thioredoxin disulfide + H2O <=> GDP + Thioredoxin (R02019, EC 1.17.4.1). Catalysed by ribonucleoside-diphosphate reductase alpha chain: nrdE; ribonucleoside-diphosphate reductase beta chain: nrdF2, MSEO_43270.
4) dGDP <=> dGTP. ATP + dGDP <=> ADP + dGTP (R01857, EC 2.7.4.6). Catalysed by nucleoside-diphosphate kinase: ndkA.
5) New starting compound: CDP => dCDP. dCDP + Thioredoxin disulfide + H2O <=> Thioredoxin + CDP (R02024, EC 1.17.4.1). Catalysed by ribonucleoside-diphosphate reductase alpha chain: nrdE; ribonucleoside-diphosphate reductase beta chain: nrdF2, MSEO_43270.
6) dCDP => dCTP. ATP + dCDP <=> ADP + dCTP (R02326, EC 2.7.4.6). Catalysed by nucleoside-diphosphate kinase: ndkA.
7) New starting compound: UDP => dUDP. dUDP + Thioredoxin disulfide + H2O <=> Thioredoxin + UDP (R02018, EC 1.17.4.1). Catalysed by ribonucleoside-diphosphate reductase alpha chain: nrdE; ribonucleoside-diphosphate reductase beta chain: nrdF2, MSEO_43270.
8) dUDP => dUTP. ATP + dUDP <=> ADP + dUTP (R02331, EC 2.7.4.6). Catalysed by nucleoside-diphosphate kinase: ndkA.

## Further reactions
Adenosine => Inosine. Adenosine + H2O <=> Inosine + Ammonia (R01560, EC 3.5.4.4). Catalysed by adenosine deaminase: add (MSEO_50390); purine-nucleoside/S-methyl-5'-thioadenosine phosphorylase / adenosine deaminase: MSEO_18360.
Inosine <=> Hypoxanthine. Inosine + Orthophosphate <=> Hypoxanthine + alpha-D-Ribose 1-phosphate (R01863, EC 2.4.2.1). Catalysed by purine-nucleoside phosphorylase: punA (MSEO_50500); purine-nucleoside/S-methyl-5'-thioadenosine phosphorylase / adenosine deaminase: MSEO_18360.
Guanosine <=> Guanine. Guanosine + Orthophosphate <=> Guanine + alpha-D-Ribose 1-phosphate (R02147, EC 2.4.2.1). Catalysed by purine-nucleoside phosphorylase: punA; purine-nucleoside/S-methyl-5'-thioadenosine phosphorylase / adenosine deaminase: MSEO_18360.
D-Ribose 5-phosphate => 5-Phospho-alpha-D-ribose 1-diphosphate. ATP + D-Ribose 5-phosphate <=> AMP + 5-Phospho-alpha-D-ribose 1-diphosphate (R01049, EC 2.7.6.1). Catalysed by ribose-phosphate pyrophosphokinase: prs (MSEO_27850).
1-(5'-Phosphoribosyl)-5-amino-4-imidazolecarboxamide <=> 5-Amino-4-imidazolecarboxyamide. 1-(5'-Phosphoribosyl)-5-amino-4-imidazolecarboxamide + Diphosphate <=> 5-Amino-4-imidazolecarboxyamide + 5-Phospho-alpha-D-ribose 1-diphosphate (R04378, EC 2.4.2.7). Catalysed by adenine phosphoribosyltransferase: apt (MSEO_07850).
Hypoxanthine => IMP. IMP + Diphosphate <=> Hypoxanthine + 5-Phospho-alpha-D-ribose 1-diphosphate (R01132, EC 2.4.2.8). Catalysed by hypoxanthine phosphoribosyltransferase: hpt (MSEO_35260).
Adenine <=> Deoxyadenosine. Deoxyadenosine + Orthophosphate <=> Adenine + 2-Deoxy-D-ribose 1-phosphate (R02557, EC 2.4.2.1). Catalysed by purine-nucleoside phosphorylase: punA.
dAMP <=> dADP. ATP + dAMP <=> ADP + dADP (R01547, EC 2.7.4.3). Catalysed by adenylate kinase: adk.
Deoxyadenosine => Deoxyinosine. Deoxyadenosine + H2O <=> Deoxyinosine + Ammonia (R02556, EC 3.5.4.4). Catalysed by adenosine deaminase: add.
Deoxyinosine <=> Hypoxanthine. Deoxyinosine + Orthophosphate <=> Hypoxanthine + 2-Deoxy-D-ribose 1-phosphate (R02748, EC 2.4.2.1). Catalysed by purine-nucleoside phosphorylase: punA.
AMP <=> Adenine. AMP + Diphosphate <=> Adenine + 5-Phospho-alpha-D-ribose 1-diphosphate (R00190, EC 2.4.2.7). Catalysed by adenine phosphoribosyltransferase: apt.
Inosine => Hypoxanthine. Inosine + H2O <=> Hypoxanthine + D-Ribose (R01770, EC 3.2.2.1). Catalysed by purine nucleosidase: MSEO_49850.
Adenosine <=> AMP. ATP + Adenosine <=> ADP + AMP (R00185, EC 2.7.1.20). Catalysed by adenosine kinase: adoK (MSEO_18870).
Adenosine => Adenine. Adenosine + H2O <=> Adenine + D-Ribose (R01245, EC 3.2.2.1). Catalysed by purine nucleosidase: MSEO_49850.
Adenosine <=> Adenine. Adenosine + Orthophosphate <=> Adenine + alpha-D-Ribose 1-phosphate (R01561, EC 2.4.2.1). Catalysed by purine-nucleoside phosphorylase: punA; purine-nucleoside/S-methyl-5'-thioadenosine phosphorylase / adenosine deaminase: MSEO_18360.
Xanthine => Xanthosine 5'-phosphate. Xanthosine 5'-phosphate + Diphosphate <=> Xanthine + 5-Phospho-alpha-D-ribose 1-diphosphate (R02142, EC 2.4.2.8). Catalysed by hypoxanthine phosphoribosyltransferase: hpt.
Xanthosine => Xanthine. Xanthosine + H2O <=> Xanthine + D-Ribose (R02143, EC 3.2.2.1). Catalysed by purine nucleosidase: MSEO_49850.
Xanthosine <=> Xanthine. Xanthosine + Orthophosphate <=> Xanthine + alpha-D-Ribose 1-phosphate (R02297, EC 2.4.2.1). Catalysed by purine-nucleoside phosphorylase: punA.
ADP => P1,P4-Bis(5'-adenosyl)tetraphosphate. ADP + ATP <=> Orthophosphate + P1,P4-Bis(5'-adenosyl)tetraphosphate (R00126, EC 2.7.7.53). Catalysed by ATP adenylyltransferase: MSEO_07570, MSEO_40390.
ATP => AMP. ATP + H2O <=> AMP + Diphosphate (R00087, EC 3.6.1.9). Catalysed by nucleoside triphosphate diphosphatase: MSEO_27800.
ATP => 3',5'-Cyclic AMP. ATP <=> 3',5'-Cyclic AMP + Diphosphate (R00089, EC 4.6.1.1). Catalysed by adenylate cyclase: cya (MSEO_11030), MSEO_25140, MSEO_27080, MSEO_35390, MSEO_51360.
GMP => IMP. IMP + Ammonia + NADP+ <=> GMP + NADPH + H+ (R01134, EC 1.7.1.7). Catalysed by GMP reductase: MSEO_14230.
Guanosine => Guanine. Guanosine + H2O <=> Guanine + D-Ribose (R01677, EC 3.2.2.1). Catalysed by purine nucleosidase: MSEO_49850.
Guanine => GMP. GMP + Diphosphate <=> Guanine + 5-Phospho-alpha-D-ribose 1-diphosphate (R01229, EC 2.4.2.8). Catalysed by hypoxanthine phosphoribosyltransferase: hpt.
dGTP => dGMP. dGTP + H2O <=> dGMP + Diphosphate (R01855, EC 3.6.1.-). Catalysed by XTP/dITP diphosphohydrolase: rdgB (MSEO_24300); XTP/dITP diphosphohydrolase: rdgB (MSEO_24300), MSEO_27800.
dGMP <=> dGDP. ATP + dGMP <=> ADP + dGDP (R02090, EC 2.7.4.8). Catalysed by guanylate kinase: gmk.
N6-Succino-2-amino-2'-deoxyadenylate => dZMP. N6-Succino-2-amino-2'-deoxyadenylate <=> dZMP + Fumarate (R12851, EC 4.3.2.2). Catalysed by adenylosuccinate lyase: purB.
dZMP => dZDP. dZMP + ATP <=> dZDP + ADP (R12852, EC 2.7.4.8). Catalysed by guanylate kinase: gmk.
dZDP => dZTP. dZDP + ATP <=> dZTP + ADP (R12853, EC 2.7.4.6). Catalysed by nucleoside-diphosphate kinase: ndkA.
Deoxyguanosine <=> Guanine. Deoxyguanosine + Orthophosphate <=> Guanine + 2-Deoxy-D-ribose 1-phosphate (R01969, EC 2.4.2.1). Catalysed by purine-nucleoside phosphorylase: punA.
dGTP => Deoxyguanosine. dGTP + H2O <=> Deoxyguanosine + Triphosphate (R01856, EC 3.1.5.1). Catalysed by dGTPase: dgt (MSEO_21500).
GTP => GMP. GTP + H2O <=> GMP + Diphosphate (R00426, EC 3.6.1.9). Catalysed by nucleoside triphosphate diphosphatase: MSEO_27800.
GTP => Guanosine 3'-diphosphate 5'-triphosphate. ATP + GTP <=> AMP + Guanosine 3'-diphosphate 5'-triphosphate (R00429, EC 2.7.6.5). Catalysed by GTP diphosphokinase / guanosine-3',5'-bis(diphosphate) 3'-diphosphatase: relA (MSEO_07860).
Guanosine 3'-diphosphate 5'-triphosphate <=> Guanosine 3',5'-bis(diphosphate). Guanosine 3'-diphosphate 5'-triphosphate + H2O <=> Guanosine 3',5'-bis(diphosphate) + Orthophosphate (R03409, EC 3.6.1.11, 3.6.1.40). Catalysed by exopolyphosphatase / guanosine-5'-triphosphate,3'-diphosphate pyrophosphatase: MSEO_27750, MSEO_46340.
Guanosine 3',5'-bis(diphosphate) <=> GDP. Guanosine 3',5'-bis(diphosphate) + H2O <=> GDP + Diphosphate (R00336, EC 3.1.7.2). Catalysed by GTP diphosphokinase / guanosine-3',5'-bis(diphosphate) 3'-diphosphatase: relA.
GTP => 3',5'-Cyclic GMP. GTP <=> 3',5'-Cyclic GMP + Diphosphate (R00434, EC 4.6.1.1). Catalysed by adenylate cyclase: cya, MSEO_25140, MSEO_27080, MSEO_35390, MSEO_51360.
IDP <=> ITP. ATP + IDP <=> ADP + ITP (R00722, EC 2.7.4.6). Catalysed by nucleoside-diphosphate kinase: ndkA.
ITP => IMP. ITP + H2O <=> IMP + Diphosphate (R00720, EC 3.6.1.66). Catalysed by XTP/dITP diphosphohydrolase: rdgB; XTP/dITP diphosphohydrolase: rdgB, MSEO_27800.
alpha-D-Ribose 1-phosphate <=> D-Ribose 5-phosphate (R01057, EC 5.4.2.2). Catalysed by phosphoglucomutase: pgmA (MSEO_02440).
XTP => Xanthosine 5'-phosphate. XTP + H2O <=> Xanthosine 5'-phosphate + Diphosphate (R02720, EC 3.6.1.66). Catalysed by XTP/dITP diphosphohydrolase: rdgB.
dIDP <=> dITP. ATP + dIDP <=> ADP + dITP (R03530, EC 2.7.4.6). Catalysed by nucleoside-diphosphate kinase: ndkA.
dITP => 2'-Deoxyinosine 5'-phosphate. dITP + H2O <=> 2'-Deoxyinosine 5'-phosphate + Diphosphate (R03531, EC 3.6.1.66). Catalysed by XTP/dITP diphosphohydrolase: rdgB.
Sulfate => Adenylyl sulfate. ATP + Sulfate <=> Diphosphate + Adenylyl sulfate (R00529, EC 2.7.7.4). Catalysed by bifunctional enzyme CysN/CysC: cysNC (MSEO_24930); sulfate adenylyltransferase subunit 2: cysD (MSEO_24940); sulfate adenylyltransferase: MSEO_25970.
Adenylyl sulfate => 3'-Phosphoadenylyl sulfate. ATP + Adenylyl sulfate <=> ADP + 3'-Phosphoadenylyl sulfate (R00509, EC 2.7.1.25). Catalysed by adenylylsulfate kinase: cysC (MSEO_25980); bifunctional enzyme CysN/CysC: cysNC.
Adenylyl sulfate => P1,P4-Bis(5'-adenosyl)tetraphosphate. Adenylyl sulfate + ATP <=> Sulfate + P1,P4-Bis(5'-adenosyl)tetraphosphate (R01618, EC 2.7.7.53). Catalysed by ATP adenylyltransferase: MSEO_07570, MSEO_40390.

The pathway described above: Purine metabolism - Mycobacterium seoulense
KEGG pathway mseo00230
Class: Metabolism > Nucleotide metabolism

## Modules complete in this genome
De novo purine biosynthesis, PRPP + glutamine => IMP (M00048)
Adenine ribonucleotide biosynthesis, IMP => ADP,ATP (M00049)
Guanine ribonucleotide biosynthesis, IMP => GDP,GTP (M00050)
Deoxyribonucleotide biosynthesis, ADP/GDP/CDP/UDP => dATP/dGTP/dCTP/dUTP (M00053)
PRPP biosynthesis, ribose-5P => PRPP (M00005)
